Novobiocin biosynthesis - Actinacidiphila reveromycinica
KEGG pathway arev00401
Organism: Actinacidiphila reveromycinica (Prokaryotes > Bacteria > Actinomycetota > Actinacidiphila)
Projected from a reference pathway through KEGG orthologs, so not all of it need apply to this organism.
Class: Metabolism > Biosynthesis of other secondary metabolites

Reactions
  L-Tyrosine <=> 3-(4-Hydroxyphenyl)pyruvate. L-Tyrosine + 2-Oxoglutarate <=> 3-(4-Hydroxyphenyl)pyruvate + L-Glutamate (R00734, EC 2.6.1.1, 2.6.1.9). Catalysed by aspartate aminotransferase: RVR_6176; histidinol-phosphate aminotransferase: RVR_1933, RVR_2190, RVR_4941, RVR_8685, RVR_9518.
  Prephenate => 3-(4-Hydroxyphenyl)pyruvate. Prephenate + NAD+ <=> 3-(4-Hydroxyphenyl)pyruvate + CO2 + NADH + H+ (R01728, EC 1.3.1.12). Catalysed by prephenate dehydrogenase: RVR_1812.
